FMN biosynthesis in Marivirga sericea

Class: Cofactor biosynthesis. Proteins placed by automatic annotation (unreviewed entries).

Sub-pathway: FMN from riboflavin (ATP route)
Step 1 of 1: riboflavin kinase (EC 2.7.1.26); FAD synthase (EC 2.7.7.2). Genes: SAMN05661096_00940 (A0A1X7IR23)
  riboflavin + ATP = FMN + ADP + H(+) [RHEA:14357]
  FMN + ATP + H(+) = FAD + diphosphate [RHEA:17237]
